# Biotin metabolism - Desulfoscipio gibsoniae
KEGG pathway dgi00780
Organism: Desulfoscipio gibsoniae (Prokaryotes > Bacteria > Clostridia > Desulfoscipio)
The steps and any description are KEGG's general ones. This genome's genes are matched to them by orthology.
Class: Metabolism > Metabolism of cofactors and vitamins

Biotin (vitamin H or vitamin B7) is the essential cofactor of biotin-dependent carboxylases, such as pyruvate carboxylase and acetyl-CoA carboxylase. Mammals cannot synthesize biotin, while in bacteria, fungi, and plants it is synthesized from pimelate thioester through different pathways. In E. coli and many organisms, pimelate thioester is derived from malonyl-ACP. The pathway starts with the methylation to malonyl-ACP methyl ester, followed by the fatty acid chain elongation cycle to form pimeloyl-ACP methyl ester, which is then demethylated to form pimeloyl-ACP. Pimeloyl-ACP is converted to biotin through the final four steps in the biotin bicyclic ring assembly, which are conserved among biotin-producing organisms. In B. subtilis, biotin is derived from pimeloyl-ACP formed by oxidative cleavage of long-chain acyl-ACPs. Some bacteria synthesize biotin from pimeloyl-CoA derived from pimelate. Biotin is covalently attached to biotin-dependent carboxylase by biotin protein ligase, also known as holocarboxylase synthase in mammals, to form an active holocarboxylase. After degradation of the biotinylated carboxylase into biocytin, it is further degraded by biotinidase to release free biotin, which is recycled in holocarboxylase synthesis. Biotin is catabolized by beta-oxidation of the valeric acid side chain or oxidation of sulfur in the heterocyclic ring.

## Biotin biosynthesis, pimeloyl-ACP/CoA => biotin (module M00123, complete in this genome)
(1) Pimeloyl-[acyl-carrier protein] => 8-Amino-7-oxononanoate. Pimeloyl-[acyl-carrier protein] + L-Alanine <=> 8-Amino-7-oxononanoate + Acyl-carrier protein + CO2 (R10124, EC 2.3.1.47). Catalysed by 8-amino-7-oxononanoate synthase: Desgi_4138.
(2) New starting compound: Pimeloyl-CoA => 8-Amino-7-oxononanoate. Pimeloyl-CoA + L-Alanine <=> 8-Amino-7-oxononanoate + CoA + CO2 (R03210, EC 2.3.1.47). Catalysed by 8-amino-7-oxononanoate synthase: Desgi_4138.
(3) 8-Amino-7-oxononanoate => 7,8-Diaminononanoate. S-Adenosyl-L-methionine + 8-Amino-7-oxononanoate <=> S-Adenosyl-4-methylthio-2-oxobutanoate + 7,8-Diaminononanoate (R03231, EC 2.6.1.62). Catalysed by adenosylmethionine---8-amino-7-oxononanoate aminotransferase: Desgi_1058, Desgi_4140.
(4) 7,8-Diaminononanoate => Dethiobiotin. ATP + 7,8-Diaminononanoate + CO2 <=> ADP + Orthophosphate + Dethiobiotin (R03182, EC 6.3.3.3). Catalysed by dethiobiotin synthetase: Desgi_1057, Desgi_4139.
(5) Dethiobiotin => Biotin. Dethiobiotin + Sulfur donor + 2 S-Adenosyl-L-methionine + 2 e- + 2 H+ <=> Biotin + 2 L-Methionine + 2 5'-Deoxyadenosine (R01078, EC 2.8.1.6). Catalysed by biotin synthase: Desgi_0921, Desgi_1056, Desgi_3111.

## Pimeloyl-ACP biosynthesis, BioC-BioH pathway, malonyl-ACP => pimeloyl-ACP (module M00572, partly present)
(1) Malonyl-[acyl-carrier protein] => Malonyl-[acp] methyl ester. Reaction R09543. No gene is listed for this step.
(2) Malonyl-[acp] methyl ester => 3-Ketoglutaryl-[acp] methyl ester. Malonyl-[acp] methyl ester + Malonyl-[acyl-carrier protein] <=> 3-Ketoglutaryl-[acp] methyl ester + CO2 + Acyl-carrier protein (R10115, EC 2.3.1.179). Catalysed by 3-oxoacyl-[acyl-carrier-protein] synthase II: Desgi_2796.
(3) 3-Ketoglutaryl-[acp] methyl ester => 3-Hydroxyglutaryl-[acp] methyl ester. 3-Ketoglutaryl-[acp] methyl ester + NADPH + H+ <=> 3-Hydroxyglutaryl-[acp] methyl ester + NADP+ (R10116, EC 1.1.1.100). Catalysed by 3-oxoacyl-[acyl-carrier protein] reductase: Desgi_0879, Desgi_1150, Desgi_1964, Desgi_2798.
(4) 3-Hydroxyglutaryl-[acp] methyl ester => Enoylglutaryl-[acp] methyl ester. 3-Hydroxyglutaryl-[acp] methyl ester <=> Enoylglutaryl-[acp] methyl ester + H2O (R10117, EC 4.2.1.59). Catalysed by 3-hydroxyacyl-[acyl-carrier-protein] dehydratase: Desgi_4352.
(5) Enoylglutaryl-[acp] methyl ester => Glutaryl-[acp] methyl ester. Reaction R10118. No gene is listed for this step.
(6) Glutaryl-[acp] methyl ester => 3-Ketopimeloyl-[acp] methyl ester. Glutaryl-[acp] methyl ester + Malonyl-[acyl-carrier protein] <=> 3-Ketopimeloyl-[acp] methyl ester + CO2 + Acyl-carrier protein (R10119, EC 2.3.1.179). Catalysed by 3-oxoacyl-[acyl-carrier-protein] synthase II: Desgi_2796.
(7) 3-Ketopimeloyl-[acp] methyl ester => 3-Hydroxypimeloyl-[acp] methyl ester. 3-Ketopimeloyl-[acp] methyl ester + NADPH + H+ <=> 3-Hydroxypimeloyl-[acp] methyl ester + NADP+ (R10120, EC 1.1.1.100). Catalysed by 3-oxoacyl-[acyl-carrier protein] reductase: Desgi_0879, Desgi_1150, Desgi_1964, Desgi_2798.
(8) 3-Hydroxypimeloyl-[acp] methyl ester => Enoylpimeloyl-[acp] methyl ester. 3-Hydroxypimeloyl-[acp] methyl ester <=> Enoylpimeloyl-[acp] methyl ester + H2O (R10121, EC 4.2.1.59). Catalysed by 3-hydroxyacyl-[acyl-carrier-protein] dehydratase: Desgi_4352.
(9) Enoylpimeloyl-[acp] methyl ester => Pimeloyl-[acyl-carrier protein] methyl ester. Reaction R10122. No gene is listed for this step.
(10) Pimeloyl-[acyl-carrier protein] methyl ester => Pimeloyl-[acyl-carrier protein]. Reaction R09725. No gene is listed for this step.

## Further reactions
- 8-Amino-7-(carboxyamino)nonanoate => Dethiobiotin. 8-Amino-7-(carboxyamino)nonanoate + ATP <=> Dethiobiotin + ADP + Orthophosphate (R12934, EC 6.3.3.3). Catalysed by dethiobiotin synthetase: Desgi_1057, Desgi_4139.
- Biotin => Biotinyl-5'-AMP. ATP + Biotin <=> Diphosphate + Biotinyl-5'-AMP (R01074, EC 6.3.4.15). Catalysed by BirA family transcriptional regulator, biotin operon repressor / biotin---[acetyl-CoA-carboxylase] ligase: Desgi_0292.
- Biotinyl-5'-AMP => Holo-[carboxylase]. Biotinyl-5'-AMP + Apo-[carboxylase] <=> AMP + Holo-[carboxylase] (R05145, EC 6.3.4.15). Catalysed by BirA family transcriptional regulator, biotin operon repressor / biotin---[acetyl-CoA-carboxylase] ligase: Desgi_0292.

## Modules complete in this genome
- Biotin biosynthesis, pimeloyl-ACP/CoA => biotin (M00123)
